A KEGG organism pathway
Organism: Contarinia nasturtii (swede midge) (Eukaryotes > Animals > Insects > Diptera)
Derived from the reference map by orthology, which does not show that the pathway is active here.

## Reaction sequence 1
1) Acetyl-CoA <=> Acetoacetyl-CoA. 2 Acetyl-CoA <=> CoA + Acetoacetyl-CoA (R00238, EC 2.3.1.9). Catalysed by acetyl-CoA C-acetyltransferase: 116344007, Acat1 (116345612), Acat2 (116342877).
2) Acetoacetyl-CoA + Acetyl-CoA => (S)-3-Hydroxy-3-methylglutaryl-CoA. (S)-3-Hydroxy-3-methylglutaryl-CoA + CoA <=> Acetyl-CoA + H2O + Acetoacetyl-CoA (R01978, EC 2.3.3.10). Catalysed by hydroxymethylglutaryl-CoA synthase: 116345030.
3) (S)-3-Hydroxy-3-methylglutaryl-CoA => (R)-Mevalonate. (R)-Mevalonate + CoA + 2 NADP+ <=> (S)-3-Hydroxy-3-methylglutaryl-CoA + 2 NADPH + 2 H+ (R02082, EC 1.1.1.34). Catalysed by hydroxymethylglutaryl-CoA reductase (NADPH): Hmgcr (116339559).
4) (R)-Mevalonate => (R)-5-Phosphomevalonate. ATP + (R)-Mevalonate <=> ADP + (R)-5-Phosphomevalonate (R02245, EC 2.7.1.36). Catalysed by mevalonate kinase: 116341759.
5) (R)-5-Phosphomevalonate => (R)-5-Diphosphomevalonate. ATP + (R)-5-Phosphomevalonate <=> ADP + (R)-5-Diphosphomevalonate (R03245, EC 2.7.4.2). Catalysed by phosphomevalonate kinase: 116336986.
6) (R)-5-Diphosphomevalonate => Isopentenyl diphosphate. ATP + (R)-5-Diphosphomevalonate <=> ADP + Orthophosphate + Isopentenyl diphosphate + CO2 (R01121, EC 4.1.1.33). Catalysed by diphosphomevalonate decarboxylase: Mvd (116343889).
7) Isopentenyl diphosphate <=> Dimethylallyl diphosphate (R01123, EC 5.3.3.2). Catalysed by isopentenyl-diphosphate Delta-isomerase: Idi (116349671).

## Reaction sequence 2
1) Dimethylallyl diphosphate + Isopentenyl diphosphate => Geranyl diphosphate. Dimethylallyl diphosphate + Isopentenyl diphosphate <=> Diphosphate + Geranyl diphosphate (R01658, EC 2.5.1.1). Catalysed by farnesyl diphosphate synthase: 116345352, 116345629, 116345630, 116339895, 116343277; geranylgeranyl diphosphate synthase, type III: qm (116351241).
2) Geranyl diphosphate + Isopentenyl diphosphate => trans,trans-Farnesyl diphosphate. Geranyl diphosphate + Isopentenyl diphosphate <=> Diphosphate + trans,trans-Farnesyl diphosphate (R02003, EC 2.5.1.10). Catalysed by farnesyl diphosphate synthase: 116345352, 116345629, 116345630, 116339895, 116343277; geranylgeranyl diphosphate synthase, type III: qm.
3) trans,trans-Farnesyl diphosphate + Isopentenyl diphosphate => Geranylgeranyl diphosphate. trans,trans-Farnesyl diphosphate + Isopentenyl diphosphate <=> Diphosphate + Geranylgeranyl diphosphate (R02061, EC 2.5.1.29). Catalysed by geranylgeranyl diphosphate synthase, type III: qm.

## Further reactions
- trans,trans-Farnesyl diphosphate => ditrans,polycis-Polyprenyl diphosphate. trans,trans-Farnesyl diphosphate + n Isopentenyl diphosphate <=> ditrans,polycis-Polyprenyl diphosphate + n Diphosphate (R05556, EC 2.5.1.87). Catalysed by ditrans,polycis-polyprenyl diphosphate synthase: Dhdds (116339445); dehydrodolichyl diphosphate syntase complex subunit NUS1: Tango14 (116343288).
- (2E,6E)-Farnesol <=> 2-trans,6-trans-Farnesal. (2E,6E)-Farnesol + NADP+ <=> 2-trans,6-trans-Farnesal + NADPH + H+ (R03264, EC 1.1.1.216). Catalysed by NADP+-dependent farnesol dehydrogenase: 116344340, 116343063.
- trans,trans-Farnesyl diphosphate => all-trans-Decaprenyl diphosphate. trans,trans-Farnesyl diphosphate + 7 Isopentenyl diphosphate <=> all-trans-Decaprenyl diphosphate + 7 Diphosphate (R09249, EC 2.5.1.91). Catalysed by decaprenyl-diphosphate synthase subunit 1: qless (116347152); decaprenyl-diphosphate synthase subunit 2: Pdss2 (116340155).
- trans,trans-Farnesyl diphosphate => S-Farnesyl protein. trans,trans-Farnesyl diphosphate + Protein-cysteine <=> S-Farnesyl protein + Diphosphate (R09844, EC 2.5.1.58). Catalysed by protein farnesyltransferase/geranylgeranyltransferase type-1 subunit alpha: Fnta (116347568).
- S-Farnesyl protein => Protein C-terminal S-farnesyl-L-cysteine. S-Farnesyl protein + H2O <=> Protein C-terminal S-farnesyl-L-cysteine + Peptide (R09845, EC 3.4.24.84). Catalysed by STE24 endopeptidase: 116348092; intramembrane prenyl-peptidase: Sras (116337461).
- Protein C-terminal S-farnesyl-L-cysteine => Protein C-terminal S-farnesyl-L-cysteine methyl ester. S-Adenosyl-L-methionine + Protein C-terminal S-farnesyl-L-cysteine <=> S-Adenosyl-L-homocysteine + Protein C-terminal S-farnesyl-L-cysteine methyl ester (R04496, EC 2.1.1.100). Catalysed by protein-S-isoprenylcysteine O-methyltransferase: ste14 (116342292).

This pathway is Terpenoid backbone biosynthesis - Contarinia nasturtii (swede midge).
KEGG pathway cns00900
Class: Metabolism > Metabolism of terpenoids and polyketides

## Modules complete in this genome
- C10-C20 isoprenoid biosynthesis, non-plant eukaryotes (M00367)
- C5 isoprenoid biosynthesis, mevalonate pathway (M00095)
